Organism: Corynebacterium riegelii. Proteins placed by automatic annotation (unreviewed entries).

Sub-pathway: thiamine phosphate from 4-amino-2-methyl-5-diphosphomethylpyrimidine and 4-methyl-5-(2-phosphoethyl)-thiazole
Step 1 of 1: thiamine phosphate synthase (EC 2.5.1.3); hydroxymethylpyrimidine kinase (EC 2.7.1.49); phosphooxymethylpyrimidine kinase (EC 2.7.4.7). Genes: AK829_08030 (A0A0K1RCG2)
  2-(2-carboxy-4-methylthiazol-5-yl)ethyl phosphate + 4-amino-2-methyl-5-(diphosphooxymethyl)pyrimidine + 2 H(+) = thiamine phosphate + CO2 + diphosphate [RHEA:47848]
  4-methyl-5-(2-phosphooxyethyl)-thiazole + 4-amino-2-methyl-5-(diphosphooxymethyl)pyrimidine + H(+) = thiamine phosphate + diphosphate [RHEA:22328]
  2-[(2R,5Z)-2-carboxy-4-methylthiazol-5(2H)-ylidene]ethyl phosphate + 4-amino-2-methyl-5-(diphosphooxymethyl)pyrimidine + 2 H(+) = thiamine phosphate + CO2 + diphosphate [RHEA:47844]
  4-amino-5-hydroxymethyl-2-methylpyrimidine + ATP = 4-amino-2-methyl-5-(phosphooxymethyl)pyrimidine + ADP + H(+) [RHEA:23096]
  4-amino-2-methyl-5-(phosphooxymethyl)pyrimidine + ATP = 4-amino-2-methyl-5-(diphosphooxymethyl)pyrimidine + ADP [RHEA:19893]
Step 1 of 1: thiamine phosphate synthase (EC 2.5.1.3). Genes: thiE (AK829_06665, A0A0K1RES0)
  2-(2-carboxy-4-methylthiazol-5-yl)ethyl phosphate + 4-amino-2-methyl-5-(diphosphooxymethyl)pyrimidine + 2 H(+) = thiamine phosphate + CO2 + diphosphate [RHEA:47848]
  2-[(2R,5Z)-2-carboxy-4-methylthiazol-5(2H)-ylidene]ethyl phosphate + 4-amino-2-methyl-5-(diphosphooxymethyl)pyrimidine + 2 H(+) = thiamine phosphate + CO2 + diphosphate [RHEA:47844]
  4-methyl-5-(2-phosphooxyethyl)-thiazole + 4-amino-2-methyl-5-(diphosphooxymethyl)pyrimidine + H(+) = thiamine phosphate + diphosphate [RHEA:22328]

Sub-pathway: thiamine diphosphate from thiamine phosphate
Step 1 of 1: thiamine-phosphate kinase (EC 2.7.4.16). Genes: thiL (AK829_04105, A0A0K1RAN6)
  thiamine phosphate + ATP = thiamine diphosphate + ADP [RHEA:15913]

Not placed at a step:
Member: glycine oxidase (EC 1.4.3.19). Genes: AK829_06675 (A0A0K1RCI7)
  glycine + O2 + H2O = glyoxylate + H2O2 + NH4(+) [RHEA:11532]
Member: phosphomethylpyrimidine synthase (EC 4.1.99.17). Genes: thiC (AK829_06630, A0A0K1RBV7)
  5-amino-1-(5-phospho-beta-D-ribosyl)imidazole + S-adenosyl-L-methionine = 4-amino-2-methyl-5-(phosphooxymethyl)pyrimidine + CO + 5'-deoxyadenosine + formate + L-methionine + 3 H(+) [RHEA:24840]
Member: thiazole synthase (EC 2.8.1.10). Genes: thiG (AK829_06685, A0A0K1RBU0)
  [ThiS sulfur-carrier protein]-C-terminal-Gly-aminoethanethioate + 2-iminoacetate + 1-deoxy-D-xylulose 5-phosphate = [ThiS sulfur-carrier protein]-C-terminal Gly-Gly + 2-[(2R,5Z)-2-carboxy-4-methylthiazol-5(2H)-ylidene]ethyl phosphate + 2 H2O + H(+) [RHEA:26297]

Pathway: thiamine diphosphate biosynthesis (cofactor biosynthesis) in Corynebacterium riegelii.
